Heme A biosynthesis in Sphingomonas gellani

Class: Porphyrin-containing compound metabolism. Proteins placed by automatic annotation (unreviewed entries).

Sub-pathway: heme A from heme O
Step 1 of 1: heme a synthase (EC 1.17.99.9). Genes: ctaA (SAMN05192583_0488, A0A1H7Z147)
  Fe(II)-heme o + 2 A + H2O = Fe(II)-heme a + 2 AH2 [RHEA:63388]
